Glycerolipid metabolism in Erpornis zantholeuca

Class: Lipid metabolism. Proteins placed by automatic annotation (unreviewed entries).

Member: diacylglycerol kinase (ATP) (EC 2.7.1.107). Genes: Dgkd_1 (ERPZAN_R07502, A0A7L2Y628)
  a 1,2-diacyl-sn-glycerol + ATP = a 1,2-diacyl-sn-glycero-3-phosphate + ADP + H(+) [RHEA:10272]
  1,2-di-(9Z-octadecenoyl)-sn-glycerol + ATP = 1,2-di-(9Z-octadecenoyl)-sn-glycero-3-phosphate + ADP + H(+) [RHEA:40327]
Member: diacylglycerol kinase (ATP) (EC 2.7.1.107); ceramide kinase (EC 2.7.1.138); acylglycerol kinase (EC 2.7.1.94). Genes: Agk (ERPZAN_R07456, A0A7L2XYP1)
  a 1,2-diacyl-sn-glycerol + ATP = a 1,2-diacyl-sn-glycero-3-phosphate + ADP + H(+) [RHEA:10272]
  1,2-di-(9Z-octadecenoyl)-sn-glycerol + ATP = 1,2-di-(9Z-octadecenoyl)-sn-glycero-3-phosphate + ADP + H(+) [RHEA:40327]
  an N-acylsphing-4-enine + ATP = an N-acylsphing-4-enine 1-phosphate + ADP + H(+) [RHEA:17929]
  1-(9Z-octadecenoyl)-sn-glycerol + ATP = 1-(9Z-octadecenoyl)-sn-glycero-3-phosphate + ADP + H(+) [RHEA:41079]
  a monoacylglycerol + ATP = a monoacyl-sn-glycero-3-phosphate + ADP + H(+) [RHEA:19293]
  1-hexadecanoyl-sn-glycerol + ATP = 1-hexadecanoyl-sn-glycero-3-phosphate + ADP + H(+) [RHEA:43308]
  N-(hexanoyl)sphing-4-enine + ATP = N-hexanoylsphing-4-enine 1-phosphate + ADP + H(+) [RHEA:43312]
  2-(5Z,8Z,11Z,14Z-eicosatetraenoyl)-glycerol + ATP = 2-(5Z,8Z,11Z,14Z-eicosatetraenoyl)-sn-glycero-3-phosphate + ADP + H(+) [RHEA:43316]
  a 1-acyl-sn-glycerol + ATP = a 1-acyl-sn-glycero-3-phosphate + ADP + H(+) [RHEA:33747]
  1-(5Z,8Z,11Z,14Z-eicosatetraenoyl)-sn-glycerol + ATP = 1-(5Z,8Z,11Z,14Z-eicosatetraenoyl)-sn-glycero-3-phosphate + ADP + H(+) [RHEA:43328]
  a 2-acylglycerol + ATP = a 2-acyl-sn-glycerol 3-phosphate + ADP + H(+) [RHEA:39847]
Member: diacylglycerol kinase (ATP) (EC 2.7.1.107). Genes: Dgkb (ERPZAN_R00323, A0A7L2XFW1)
  a 1,2-diacyl-sn-glycerol + ATP = a 1,2-diacyl-sn-glycero-3-phosphate + ADP + H(+) [RHEA:10272]
  1,2-di-(9Z-octadecenoyl)-sn-glycerol + ATP = 1,2-di-(9Z-octadecenoyl)-sn-glycero-3-phosphate + ADP + H(+) [RHEA:40327]
  1-octadecanoyl-2-(5Z,8Z,11Z,14Z-eicosatetraenoyl)-sn-glycerol + ATP = 1-octadecanoyl-2-(5Z,8Z,11Z,14Z-eicosatetraenoyl)-sn-glycero-3-phosphate + ADP + H(+) [RHEA:40323]
  1,2-didecanoyl-sn-glycerol + ATP = 1,2-didecanoyl-sn-glycero-3-phosphate + ADP + H(+) [RHEA:43428]
Member: diacylglycerol kinase (ATP) (EC 2.7.1.107). Genes: Dgke (ERPZAN_R06273, A0A7L2XTN2)
  a 1,2-diacyl-sn-glycerol + ATP = a 1,2-diacyl-sn-glycero-3-phosphate + ADP + H(+) [RHEA:10272]
  1,2-di-(9Z-octadecenoyl)-sn-glycerol + ATP = 1,2-di-(9Z-octadecenoyl)-sn-glycero-3-phosphate + ADP + H(+) [RHEA:40327]
  1-octadecanoyl-2-(9Z,12Z)-octadecadienoyl-sn-glycerol + ATP = 1-octadecanoyl-2-(9Z,12Z-octadecadienoyl)-sn-glycero-3-phosphate + ADP + H(+) [RHEA:40339]
  1-hexadecanoyl-2-(5Z,8Z,11Z,14Z-eicosatetraenoyl)-sn-glycerol + ATP = 1-hexadecanoyl-2-(5Z,8Z,11Z,14Z-eicosatetraenoyl)-sn-glycero-3-phosphate + ADP + H(+) [RHEA:40335]
  1-eicosanoyl-2-(5Z,8Z,11Z,14Z)-eicosatetraenoyl-sn-glycerol + ATP = 1-eicosanoyl-2-(5Z,8Z,11Z,14Z)-eicosatetraenoyl-sn-glycero-3-phosphate + ADP + H(+) [RHEA:40331]
  1,2-di-(5Z,8Z,11Z,14Z)-eicosatetraenoyl-sn-glycerol + ATP = 1,2-di-(5Z,8Z,11Z,14Z)-eicosatetraenoyl-sn-glycero-3-phosphate + ADP + H(+) [RHEA:40351]
  1,2-di-(9Z,12Z-octadecadienoyl)-sn-glycerol + ATP = 1,2-di-(9Z,12Z-octadecadienoyl)-sn-glycero-3-phosphate + ADP + H(+) [RHEA:40355]
Member: diacylglycerol kinase (ATP) (EC 2.7.1.107). Genes: Dgkd_0 (ERPZAN_R10146, A0A7L2Y5Y0)
  1,2-di-(9Z-octadecenoyl)-sn-glycerol + ATP = 1,2-di-(9Z-octadecenoyl)-sn-glycero-3-phosphate + ADP + H(+) [RHEA:40327]
  a 1,2-diacyl-sn-glycerol + ATP = a 1,2-diacyl-sn-glycero-3-phosphate + ADP + H(+) [RHEA:10272]
Member: diacylglycerol kinase (ATP) (EC 2.7.1.107). Genes: Dgki (ERPZAN_R07455, A0A7L2XWQ8), Dgkz (ERPZAN_R08139, A0A7L2Y5W5)
  1,2-di-(9Z-octadecenoyl)-sn-glycerol + ATP = 1,2-di-(9Z-octadecenoyl)-sn-glycero-3-phosphate + ADP + H(+) [RHEA:40327]
  a 1,2-diacyl-sn-glycerol + ATP = a 1,2-diacyl-sn-glycero-3-phosphate + ADP + H(+) [RHEA:10272]
  1-octadecanoyl-2-(5Z,8Z,11Z,14Z-eicosatetraenoyl)-sn-glycerol + ATP = 1-octadecanoyl-2-(5Z,8Z,11Z,14Z-eicosatetraenoyl)-sn-glycero-3-phosphate + ADP + H(+) [RHEA:40323]
